A KEGG organism pathway
Organism: Streptococcus cristatus (Prokaryotes > Bacteria > Bacilli > Streptococcus)
The steps and any description are KEGG's general ones. This genome's genes are matched to them by orthology.

Genes:
- I872_00035: transcription-repair coupling factor [K03723; EC 5.6.2.4]
- uvrA (I872_09005): excinuclease ABC subunit A [K03701]
- I872_02180: excinuclease ABC subunit B [K03702]
- uvrC (I872_05080): excinuclease ABC subunit C [K03703]
- I872_01800: ATP-dependent DNA helicase [K03657; EC 5.6.2.4]
- I872_00430: DNA polymerase I [K02335; EC 2.7.7.7]
- ligA (I872_02030): NAD-dependent DNA ligase LigA [K01972; EC 6.5.1.2]

This pathway is Nucleotide excision repair - Streptococcus cristatus.
KEGG pathway soi03420
Class: Genetic Information Processing > Replication and repair

Nucleotide excision repair (NER) is a mechanism to recognize and repair bulky DNA damage caused by compounds, environmental carcinogens, and exposure to UV-light. In humans hereditary defects in the NER pathway are linked to at least three diseases: xeroderma pigmentosum (XP), Cockayne syndrome (CS), and trichothiodystrophy (TTD). The repair of damaged DNA involves at least 30 polypeptides within two different sub-pathways of NER known as transcription-coupled repair (TCR-NER) and global genome repair (GGR-NER). TCR refers to the expedited repair of lesions located in the actively transcribed strand of genes by RNA polymerase II (RNAP II). In GGR-NER the first step of damage recognition involves XPC-hHR23B complex together with XPE complex (in prokaryotes, uvrAB complex). The following steps of GGR-NER and TCR-NER are similar.
